Dimethylallyl diphosphate biosynthesis in Micromonospora polyrhachis

Class: Isoprenoid biosynthesis. Proteins placed by automatic annotation (unreviewed entries).

Sub-pathway: dimethylallyl diphosphate from (2E)-4-hydroxy-3-methylbutenyl diphosphate
Step 1 of 1: 4-hydroxy-3-methylbut-2-enyl diphosphate reductase (EC 1.17.7.4). Genes: ispH (FHR38_003746, A0A7W7SS96)
  isopentenyl diphosphate + 2 oxidized [2Fe-2S]-[ferredoxin] + H2O = (2E)-4-hydroxy-3-methylbut-2-enyl diphosphate + 2 reduced [2Fe-2S]-[ferredoxin] + 2 H(+) [RHEA:24488]
  dimethylallyl diphosphate + 2 oxidized [2Fe-2S]-[ferredoxin] + H2O = (2E)-4-hydroxy-3-methylbut-2-enyl diphosphate + 2 reduced [2Fe-2S]-[ferredoxin] + 2 H(+) [RHEA:24825]

Sub-pathway: dimethylallyl diphosphate from isopentenyl diphosphate
Step 1 of 1: isopentenyl-diphosphate Delta-isomerase (EC 5.3.3.2). Genes: idi (FHR38_002442, A0A7W7SPS3)
  isopentenyl diphosphate = dimethylallyl diphosphate [RHEA:23284]
